L-methionine biosynthesis via de novo pathway in Nostoc flagelliforme CCNUN1

Class: Amino-acid biosynthesis. Proteins placed by automatic annotation (unreviewed entries).

Sub-pathway: L-homoserine from L-aspartate
Step 1 of 3: aspartate kinase (EC 2.7.2.4). Genes: COO91_03136 (A0A2K8SP66)
  L-aspartate + ATP = 4-phospho-L-aspartate + ADP [RHEA:23776]
Step 2 of 3: aspartate-semialdehyde dehydrogenase (EC 1.2.1.11). Genes: asd (COO91_02361, A0A2K8SLZ1)
  L-aspartate 4-semialdehyde + phosphate + NADP(+) = 4-phospho-L-aspartate + NADPH + H(+) [RHEA:24284]
Step 3 of 3: homoserine dehydrogenase (EC 1.1.1.3). Genes: COO91_04659 (A0A2K8ST84)
  L-homoserine + NADP(+) = L-aspartate 4-semialdehyde + NADPH + H(+) [RHEA:15761]

Sub-pathway: L-methionine from L-homocysteine (MetH route)
Step 1 of 1: methionine synthase (EC 2.1.1.13). Genes: COO91_04899 (A0A2K8SU99)
  (6S)-5-methyl-5,6,7,8-tetrahydrofolate + L-homocysteine = (6S)-5,6,7,8-tetrahydrofolate + L-methionine [RHEA:11172]
